Subunit: ZNHIT1
Organism: Homo sapiens

Predicted complexes listed under this subunit:
ZNHIT1, SRCAP, ACTR6 [hu.MAP2]